Pathway: Glycolysis / Gluconeogenesis - Leuconostoc kimchii
KEGG pathway lki00010
Organism: Leuconostoc kimchii (Prokaryotes > Bacteria > Bacilli > Leuconostoc)
Derived from the reference map by orthology, which does not show that the pathway is active here.
Class: Metabolism > Carbohydrate metabolism

Glycolysis is the process of converting glucose into pyruvate and generating small amounts of ATP (energy) and NADH (reducing power). It is a central pathway that produces important precursor metabolites: six-carbon compounds of glucose-6P and fructose-6P and three-carbon compounds of glycerone-P, glyceraldehyde-3P, glycerate-3P, phosphoenolpyruvate, and pyruvate. Acetyl-CoA, another important precursor metabolite, is produced by oxidative decarboxylation of pyruvate. When the enzyme genes of this pathway are examined in completely sequenced genomes, the reaction steps of three-carbon compounds from glycerone-P to pyruvate form a conserved core module, which is found in almost all organisms and which sometimes contains operon structures in bacterial genomes. Gluconeogenesis is a synthesis pathway of glucose from noncarbohydrate precursors. It is essentially a reversal of glycolysis with minor variations of alternative paths.

Glycolysis, core module involving three-carbon compounds (module M00002, complete in this genome):
1) Glycerone phosphate <=> D-Glyceraldehyde 3-phosphate. D-Glyceraldehyde 3-phosphate <=> Glycerone phosphate (R01015, EC 5.3.1.1). Catalysed by triosephosphate isomerase (TIM): LKI_06785.
2) D-Glyceraldehyde 3-phosphate <=> 3-Phospho-D-glyceroyl phosphate. D-Glyceraldehyde 3-phosphate + Orthophosphate + NAD+ <=> 3-Phospho-D-glyceroyl phosphate + NADH + H+ (R01061, EC 1.2.1.12). Catalysed by glyceraldehyde 3-phosphate dehydrogenase (phosphorylating): LKI_05240.
3) 3-Phospho-D-glyceroyl phosphate <=> 3-Phospho-D-glycerate. ATP + 3-Phospho-D-glycerate <=> ADP + 3-Phospho-D-glyceroyl phosphate (R01512, EC 2.7.2.3). Catalysed by phosphoglycerate kinase: LKI_06430.
4) 3-Phospho-D-glycerate <=> 2-Phospho-D-glycerate. 2-Phospho-D-glycerate <=> 3-Phospho-D-glycerate (R01518, EC 5.4.2.11). Catalysed by 2,3-bisphosphoglycerate-dependent phosphoglycerate mutase: LKI_02590, LKI_06765.
5) 2-Phospho-D-glycerate <=> Phosphoenolpyruvate. 2-Phospho-D-glycerate <=> Phosphoenolpyruvate + H2O (R00658, EC 4.2.1.11). Catalysed by enolase 1/2/3: LKI_06815.
6) Phosphoenolpyruvate => Pyruvate. ATP + Pyruvate <=> ADP + Phosphoenolpyruvate (R00200, EC 2.7.1.40). Catalysed by pyruvate kinase: LKI_09850.

Pyruvate oxidation, pyruvate => acetyl-CoA (module M00307, complete in this genome):
1) Pyruvate + Thiamin diphosphate => 2-(alpha-Hydroxyethyl)thiamine diphosphate. Pyruvate + Thiamin diphosphate <=> 2-(alpha-Hydroxyethyl)thiamine diphosphate + CO2 (R00014, EC 1.2.4.1). Catalysed by pyruvate dehydrogenase E1 component subunit alpha: LKI_02950; pyruvate dehydrogenase E1 component subunit beta: LKI_02945.
2) 2-(alpha-Hydroxyethyl)thiamine diphosphate + Enzyme N6-(lipoyl)lysine <=> [Dihydrolipoyllysine-residue acetyltransferase] S-acetyldihydrolipoyllysine + Thiamin diphosphate (R03270, EC 1.2.4.1). Catalysed by pyruvate dehydrogenase E1 component subunit alpha: LKI_02950; pyruvate dehydrogenase E1 component subunit beta: LKI_02945.
3) [Dihydrolipoyllysine-residue acetyltransferase] S-acetyldihydrolipoyllysine <=> Acetyl-CoA + Enzyme N6-(dihydrolipoyl)lysine. Acetyl-CoA + Enzyme N6-(dihydrolipoyl)lysine <=> CoA + [Dihydrolipoyllysine-residue acetyltransferase] S-acetyldihydrolipoyllysine (R02569, EC 2.3.1.12). Catalysed by pyruvate dehydrogenase E2 component (dihydrolipoyllysine-residue acetyltransferase): LKI_02940.
- Alternative to steps 1-3: Pyruvate => Acetyl-CoA. Pyruvate + CoA + NAD+ <=> Acetyl-CoA + CO2 + NADH + H+ (R00209, EC 1.2.1.104). Catalysed by pyruvate dehydrogenase E1 component subunit alpha: LKI_02950; pyruvate dehydrogenase E1 component subunit beta: LKI_02945; dihydrolipoyl dehydrogenase: LKI_02935; pyruvate dehydrogenase E2 component (dihydrolipoyllysine-residue acetyltransferase): LKI_02940.
4) Enzyme N6-(dihydrolipoyl)lysine <=> Enzyme N6-(lipoyl)lysine. Enzyme N6-(dihydrolipoyl)lysine + NAD+ <=> Enzyme N6-(lipoyl)lysine + NADH + H+ (R07618, EC 1.8.1.4). Catalysed by dihydrolipoyl dehydrogenase: LKI_02935.

Glycolysis (Embden-Meyerhof pathway), glucose => pyruvate (module M00001, partly present):
1) alpha-D-Glucose => alpha-D-Glucose 6-phosphate. ATP + alpha-D-Glucose <=> ADP + alpha-D-Glucose 6-phosphate (R01786, EC 2.7.1.2). Catalysed by glucokinase: LKI_08910.
2) alpha-D-Glucose 6-phosphate <=> D-Fructose 6-phosphate (R13199, EC 5.3.1.9). Catalysed by glucose-6-phosphate isomerase: LKI_04985.
3) D-Fructose 6-phosphate => D-Fructose 1,6-bisphosphate. Reaction R00756 or R05805. No gene is listed for this step.
4) D-Fructose 1,6-bisphosphate <=> Glycerone phosphate + D-Glyceraldehyde 3-phosphate (R01068, EC 4.1.2.13). Catalysed by fructose-bisphosphate aldolase, class II: LKI_03230.
5) Glycerone phosphate <=> D-Glyceraldehyde 3-phosphate. Reaction R01015 (LKI_06785), as in step 1 of module M00002.
6) D-Glyceraldehyde 3-phosphate <=> 3-Phospho-D-glyceroyl phosphate. Reaction R01061 (LKI_05240), as in step 2 of module M00002.
7) 3-Phospho-D-glyceroyl phosphate <=> 3-Phospho-D-glycerate. Reaction R01512 (LKI_06430), as in step 3 of module M00002.
8) 3-Phospho-D-glycerate <=> 2-Phospho-D-glycerate. Reaction R01518 (LKI_02590, LKI_06765), as in step 4 of module M00002.
9) 2-Phospho-D-glycerate <=> Phosphoenolpyruvate. Reaction R00658 (LKI_06815), as in step 5 of module M00002.
10) Phosphoenolpyruvate => Pyruvate. Reaction R00200 (LKI_09850), as in step 6 of module M00002.

Further reactions:
- alpha-D-Glucose <=> beta-D-Glucose (R01602, EC 5.1.3.3). Catalysed by aldose 1-epimerase: LKI_00725, LKI_03260.
- beta-D-Glucose => beta-D-Glucose 6-phosphate. ATP + beta-D-Glucose <=> ADP + beta-D-Glucose 6-phosphate (R01600, EC 2.7.1.2). Catalysed by glucokinase: LKI_08910.
- alpha-D-Glucose 6-phosphate <=> beta-D-Glucose 6-phosphate (R02739, EC 5.3.1.9). Catalysed by glucose-6-phosphate isomerase: LKI_04985.
- alpha-D-Glucose 6-phosphate <=> beta-D-Fructose 6-phosphate (R02740, EC 5.3.1.9). Catalysed by glucose-6-phosphate isomerase: LKI_04985.
- (S)-Lactate <=> Pyruvate. (S)-Lactate + NAD+ <=> Pyruvate + NADH + H+ (R00703, EC 1.1.1.27). Catalysed by L-lactate dehydrogenase: LKI_06135.
- Ethanol <=> Acetaldehyde. Ethanol + NAD+ <=> Acetaldehyde + NADH + H+ (R00754, EC 1.1.1.1). Catalysed by acetaldehyde dehydrogenase / alcohol dehydrogenase: LKI_04135; alcohol dehydrogenase, propanol-preferring: LKI_04395.
- D-Glucose 1-phosphate <=> alpha-D-Glucose 6-phosphate (R00959, EC 5.4.2.2). Catalysed by phosphoglucomutase: LKI_08375.
- Salicin 6-phosphate => beta-D-Glucose 6-phosphate. Salicin 6-phosphate + H2O <=> Salicyl alcohol + beta-D-Glucose 6-phosphate (R05134, EC 3.2.1.86). Catalysed by 6-phospho-beta-glucosidase: LKI_08130, LKI_03735.
- Arbutin 6-phosphate => beta-D-Glucose 6-phosphate. Arbutin 6-phosphate + H2O <=> Hydroquinone + beta-D-Glucose 6-phosphate (R05133, EC 3.2.1.86). Catalysed by 6-phospho-beta-glucosidase: LKI_08130, LKI_03735.

Compounds on the reference map, across all species:
Pyruvate; Acetyl-CoA; D-Glucose; Acetate; Oxaloacetate; Thiamin diphosphate; Phosphoenolpyruvate; Acetaldehyde; D-Fructose 6-phosphate; D-Glucose 1-phosphate; Glycerone phosphate; D-Glyceraldehyde 3-phosphate; (S)-Lactate; 3-Phospho-D-glycerate; beta-D-Glucose; 3-Phospho-D-glyceroyl phosphate; alpha-D-Glucose; D-Fructose 1,6-bisphosphate; Ethanol; 2-Phospho-D-glycerate; alpha-D-Glucose 6-phosphate; 2,3-Bisphospho-D-glycerate; beta-D-Glucose 6-phosphate; Salicin; 2-(alpha-Hydroxyethyl)thiamine diphosphate; Arbutin; Arbutin 6-phosphate; Salicin 6-phosphate; Enzyme N6-(lipoyl)lysine; Enzyme N6-(dihydrolipoyl)lysine; [Dihydrolipoyllysine-residue acetyltransferase] S-acetyldihydrolipoyllysine

Modules complete in this genome:
- Glycolysis, core module involving three-carbon compounds (M00002)
- Pyruvate oxidation, pyruvate => acetyl-CoA (M00307)

Related pathways:
- Citrate cycle (TCA cycle); Pentose phosphate pathway; Starch and sucrose metabolism; Pyruvate metabolism; Propanoate metabolism; Carbon fixation by Calvin cycle
